Pathway: Sphingolipid metabolism - Virgibacillus dokdonensis
KEGG pathway vpn00600
Organism: Virgibacillus dokdonensis (Prokaryotes > Bacteria > Bacilli > Virgibacillus)
Derived from the reference map by orthology, which does not show that the pathway is active here.
Class: Metabolism > Lipid metabolism

Reactions
- Gangliotriaosylceramide-II3 sulfate => Lactosylceramide sulfate. Gangliotriaosylceramide-II3 sulfate + H2O <=> Lactosylceramide sulfate + N-Acetyl-D-galactosamine (R12963, EC 3.2.1.52). Catalysed by hexosaminidase: A21D_00470, A21D_00554.
- Globoside => alpha-D-Galactosyl-(1->4)-beta-D-galactosyl-(1->4)-beta-D-glucosyl-(1<->1)-ceramide. alpha-D-Galactosyl-(1->4)-beta-D-galactosyl-(1->4)-beta-D-glucosyl-(1<->1)-ceramide + N-Acetyl-D-galactosamine <=> Globoside + H2O (R04184, EC 3.2.1.52). Catalysed by hexosaminidase: A21D_00470, A21D_00554.
- N-Acetyl-D-galactosaminyl-(N-acetylneuraminyl)-D-galactosyl-D-glucosylceramide => GM3. N-Acetyl-D-galactosaminyl-(N-acetylneuraminyl)-D-galactosyl-D-glucosylceramide + H2O <=> GM3 + N-Acetyl-D-galactosamine (R04586, EC 3.2.1.52). Catalysed by hexosaminidase: A21D_00470, A21D_00554.
- GA2 => Lactosylceramide. GA2 + H2O <=> Lactosylceramide + N-Acetyl-D-galactosamine (R03492, EC 3.2.1.52). Catalysed by hexosaminidase: A21D_00470, A21D_00554.
